Plant polysaccharide degradation in Bacteroides fragilis ERR2221298
Subsystem of AGORA2 Bacteroides fragilis ERR2221298, a genome-scale metabolic model of Bacteroides fragilis ERR2221298, version 2.01. It holds 7 reactions and 4 genes.

1. arabinotriose arabinosidase, periplasmatic
   Arabinotriose + 2 Water -> 3 L-arabinose  (periplasm)

2. Arabinoxylan degradation, gut microbiota specific, periplasmatic
   Arabinoxylan + 53 Water -> 18 L-arabinose + 3 D-Galactose + 3 D-glucose + 30 aldehydo-D-xylose  (periplasm)

3. a-galactosidase (melibiose), EC 3.2.1.22
   Water + Melibiose -> D-Galactose + D-glucose  (cytosol)
   Genes: ERR2221298.contigs.RAST.CDS.2678 or ERR2221298.contigs.RAST.CDS.475 or ERR2221298.contigs.RAST.CDS.2672 or ERR2221298.contigs.RAST.CDS.1839

4. a-galactosidase (stachyose), EC 3.2.1.22
   Water + Stachyose <-> D-Galactose + Raffinose  (cytosol)
   Genes: ERR2221298.contigs.RAST.CDS.1839 or ERR2221298.contigs.RAST.CDS.475 or ERR2221298.contigs.RAST.CDS.2678 or ERR2221298.contigs.RAST.CDS.2672

5. Raffinose galactohydrolase, EC 3.2.1.22
   Water + Raffinose -> D-Galactose + Sucrose  (cytosol)
   Genes: ERR2221298.contigs.RAST.CDS.475 or ERR2221298.contigs.RAST.CDS.2678 or ERR2221298.contigs.RAST.CDS.2672 or ERR2221298.contigs.RAST.CDS.1839

6. sucrose hydrolyzing enzyme, EC 3.2.1.26
   Water + Sucrose -> D-Fructose + D-glucose  (cytosol)

7. Xylotetraose degradation
   4 Water + Xylooligosaccharide, xylotetraose -> 4 aldehydo-D-xylose  (cytosol)